Organism: Croceibacter atlanticus HTCC2559. Proteins placed by automatic annotation (unreviewed entries).

Member: beta-ketoacyl-[acyl-carrier-protein] synthase III (EC 2.3.1.180). Genes: fabH (CA2559_02345, A3U5P1), fabH (CA2559_07545, A3U8N1)
  malonyl-[ACP] + acetyl-CoA + H(+) = 3-oxobutanoyl-[ACP] + CO2 + CoA [RHEA:12080]
Member: 3-oxoacyl-[acyl-carrier-protein] reductase (EC 1.1.1.100). Genes: CA2559_08226 (A3UBK3)
  a (3R)-hydroxyacyl-[ACP] + NADP(+) = a 3-oxoacyl-[ACP] + NADPH + H(+) [RHEA:17397]
Member: beta-ketoacyl-[acyl-carrier-protein] synthase I (EC 2.3.1.41); beta-ketoacyl-[acyl-carrier-protein] synthase II (EC 2.3.1.179). Genes: CA2559_03145 (A3U651)
  a fatty acyl-[ACP] + malonyl-[ACP] + H(+) = a 3-oxoacyl-[ACP] + holo-[ACP] + CO2 [RHEA:22836]
  (9Z)-hexadecenoyl-[ACP] + malonyl-[ACP] + H(+) = 3-oxo-(11Z)-octadecenoyl-[ACP] + holo-[ACP] + CO2 [RHEA:55040]
Other members. Genes: CA2559_02350 (A3U5P2), acpP (CA2559_03150, A3U652), acpP (CA2559_10888, A3U9Q0)

Pathway: fatty acid biosynthesis (lipid metabolism) in Croceibacter atlanticus HTCC2559.
